Organism: Tepiditoga spiralis sy52, genome GCF_014701195.1 (Thermotogota); 3 of 4 orthologous groups of one pathway present.

- ProB, Glutamate 5-kinase (COG0263; EC 2.7.2.11): IGS63_RS01310 (WP_232521255.1, 357 aa)
- ProA, Gamma-glutamyl phosphate reductase (COG0014; EC 1.2.1.41): IGS63_RS01315 (WP_190615251.1, 414 aa)
- ProC, Pyrroline-5-carboxylate reductase (COG0345; EC 1.5.1.2): IGS63_RS01320 (WP_190615252.1, 257 aa)
Not found in this genome: OCDMu (COG2423)

Pathway or system: Proline biosynthesis.
